Ectoine biosynthesis in Ruegeria atlantica

Class: Amine and polyamine biosynthesis. Proteins placed by automatic annotation (unreviewed entries).

Sub-pathway: L-ectoine from L-aspartate 4-semialdehyde
Step 3 of 3: ectoine synthase (EC 4.2.1.108). Genes: ectC (RUM4293_00867, A0A0P1EIX8)
  (2S)-4-acetamido-2-aminobutanoate = L-ectoine + H2O [RHEA:17281]
